Sphingolipid metabolism in Sula dactylatra

Class: Lipid metabolism. Proteins placed by automatic annotation (unreviewed entries).

Member: sphingomyelin phosphodiesterase (EC 3.1.4.12). Genes: Smpd3 (SULDAC_R08137, A0A851A1A9)
  a sphingomyelin + H2O = phosphocholine + an N-acylsphing-4-enine + H(+) [RHEA:19253]
  an N-(acyl)-sphingosylphosphocholine + H2O = an N-acyl-sphingoid base + phosphocholine + H(+) [RHEA:45300]
  1-hexadecanoyl-sn-glycero-3-phosphocholine + H2O = 1-hexadecanoyl-sn-glycerol + phosphocholine + H(+) [RHEA:41119]
  1-O-octadecyl-sn-glycero-3-phosphocholine + H2O = 1-O-octadecyl-sn-glycerol + phosphocholine + H(+) [RHEA:39923]
  a sphingosylphosphocholine + H2O = a sphingoid base + phosphocholine + H(+) [RHEA:45296]
  N-(hexadecanoyl)-sphing-4-enine-1-phosphocholine + H2O = N-hexadecanoylsphing-4-enine + phosphocholine + H(+) [RHEA:45644]
  N-(tetracosanoyl)-sphing-4-enine-1-phosphocholine + H2O = N-tetracosanoyl-sphing-4-enine + phosphocholine + H(+) [RHEA:45324]
  N-(15Z-tetracosenoyl)sphing-4-enine-1-phosphocholine + H2O = N-(15Z-tetracosenoyl)-sphing-4-enine + phosphocholine + H(+) [RHEA:45320]
Member: ceramidase (EC 3.5.1.23). Genes: Acer2 (SULDAC_R06837, A0A851ANZ9), Acer3 (SULDAC_R11240, A0A851AV48)
  an N-acylsphing-4-enine + H2O = sphing-4-enine + a fatty acid [RHEA:20856]
  N-(9Z-octadecenoyl)-sphing-4-enine + H2O = sphing-4-enine + (9Z)-octadecenoate [RHEA:41299]
  an N-acylsphinganine + H2O = sphinganine + a fatty acid [RHEA:33551]
Member. Genes: Tram1 (SULDAC_R05073, A0A850ZNY6), Cers4_1 (SULDAC_R13065, A0A850ZRX0), Cers1 (SULDAC_R05917, A0A850ZSC2), Cers4_0 (SULDAC_R13064, A0A850ZU34), Cers6 (SULDAC_R09822, A0A851A9M5), Cers2 (SULDAC_R09085, A0A851AD88), Cers5 (SULDAC_R03113, A0A851AL95)
  sphinganine + octadecanoyl-CoA = N-(octadecanoyl)-sphinganine + CoA + H(+) [RHEA:36547]
Other members. Genes: Sptssb_1 (SULDAC_R05895, A0A850ZTV4), Sptssb_0 (SULDAC_R03272, A0A850ZWR1)
